One subsystem of Minicystis-rosea (paromita98/RECONSTRUCTION-OF-GENOME-SCALE-METABOLIC-MODEL), a genome-scale metabolic model of Minicystis rosea: 31 reactions and 8 genes.

1. ATP phosphohydrolase (protein-secreting), EC 7.1.2.2, 3.6.3.14
   H2O + ATP => H+ + ADP + Phosphate  (cytosol)
   Genes: NZ_CP016211_1_11247843_11249516 or NZ_CP016211_1_10067800_10068834 or NZ_CP016211_1_12942304_12941300 or NZ_CP016211_1_139702_138959 or NZ_CP016211_1_3291309_3293051 or NZ_CP016211_1_5379507_5378080 or NZ_CP016211_1_9443324_9441858

2. UTP phosphohydrolase, EC 3.6.1.15
   H2O + UTP => H+ + Phosphate + UDP  (cytosol)

3. Adenosine 5'-monophosphate phosphohydrolase, EC 3.1.3.5
   H2O + AMP => Phosphate + Adenosine  (cytosol)

4. GTP phosphohydrolase (vesicle-releasing), EC 3.6.1.15
   H2O + GTP => H+ + Phosphate + GDP  (cytosol)

5. Cytidine-5'-monophosphate phosphohydrolase, EC 3.1.3.5
   H2O + CMP => Phosphate + Cytidine  (cytosol)

6. UTP:ammonia ligase(ADP-forming), EC 6.3.4.2
   NH3 + ATP + UTP => 2 H+ + ADP + Phosphate + CTP  (cytosol)
   Genes: NZ_CP016211_1_12651927_12653531

7. CTP phosphohydrolase, EC 3.6.1.15
   H2O + CTP => H+ + Phosphate + CDP  (cytosol)

8. UTP:L-glutamine amido-ligase (ADP-forming), EC 6.3.4.2
   H2O + ATP + L-Glutamine + UTP => 2 H+ + ADP + Phosphate + L-Glutamate + CTP  (cytosol)
   Genes: NZ_CP016211_1_12651927_12653531

9. Thiamin diphosphate phosphohydrolase, EC 3.6.1.15
   H2O + TPP => 2 H+ + Phosphate + Thiamine phosphate  (cytosol)

10. ITP phosphohydrolase, EC 3.6.1.15
   H2O + ITP => H+ + Phosphate + IDP  (cytosol)

11. Uridine 5'-monophosphate phosphohydrolase, EC 3.1.3.5
   H2O + UMP => Phosphate + Uridine  (cytosol)

12. Inosine 5'-monophosphate phosphohydrolase, EC 3.1.3.5
   H2O + IMP => Phosphate + Inosine  (cytosol)

13. Guanosine 5'-monophosphate phosphohydrolase, EC 3.1.3.5
   H2O + GMP => Phosphate + Guanosine  (cytosol)

14. Thymidylate 5'-phosphohydrolase, EC 3.1.3.5
   H2O + dTMP => Phosphate + Thymidine  (cytosol)

15. 2'-Deoxycytidine 5'-monophosphate phosphohydrolase, EC 3.1.3.5
   H2O + dCMP => Phosphate + Deoxycytidine  (cytosol)

16. 2'-Deoxyguanosine 5'-monophosphate phosphohydrolase, EC 3.1.3.5
   H2O + dGMP => Phosphate + Deoxyguanosine  (cytosol)

17. 2'-Deoxyadenosine 5'-monophosphate phosphohydrolase, EC 3.1.3.5
   H2O + dAMP => Phosphate + Deoxyadenosine  (cytosol)

18. 2'-Deoxyuridine 5'-monophosphate phosphohydrolase, EC 3.1.3.5
   H2O + dUMP => Phosphate + Deoxyuridine  (cytosol)

19. NTP phosphohydrolase, EC 3.6.1.15
   H2O + NTP => H+ + Phosphate + NDP  (cytosol)

20. Nicotinamide ribonucleotide phosphohydrolase, EC 3.1.3.5
   H2O + Nicotinamide ribonucleotide => Phosphate + N-Ribosylnicotinamide  (cytosol)

21. dUTP nucleotidohydrolase, EC 3.6.1.15
   H2O + dUTP => H+ + Phosphate + dUDP  (cytosol)

22. Xanthosine 5'-phosphate phosphohydrolase, EC 3.1.3.5
   H2O + XMP => Phosphate + Xanthosine  (cytosol)

23. Nicotinate D-ribonucleotide phosphohydrolase, EC 3.1.3.5
   H2O + Nicotinate ribonucleotide => Phosphate + Nicotinate D-ribonucleoside  (cytosol)

24. 5'-ribonucleotide phosphohydrolase, EC 3.1.3.5
   H2O + 5'-Ribonucleotide => H+ + Phosphate + Ribonucleoside  (cytosol)

25. 5'-nucleotidase (dIMP), EC 3.1.3.5
   H2O + dIMP => Phosphate + Deoxyinosine  (cytosol)

26. nucleoside-triphosphatase (dITP), EC 3.6.1.15
   H2O + dITP => H+ + Phosphate + dIDP  (cytosol)

27. nucleoside-triphosphatase (XTP), EC 3.6.1.15
   H2O + XTP => H+ + Phosphate + XDP  (cytosol)

28. nucleoside triphosphate phosphohydrolase, EC 3.6.1.15
   H2O + dGTP => H+ + Phosphate + dGDP  (cytosol)

29. nucleoside triphosphate phosphohydrolase, EC 3.6.1.15
   H2O + dATP => H+ + Phosphate + dADP  (cytosol)

30. nucleoside triphosphate phosphohydrolase, EC 3.6.1.15
   H2O + dCTP => H+ + Phosphate + dCDP  (cytosol)

31. NUCLEOSIDE-TRIPHOSPHATASE-RXN, EC 3.6.1.15
   H2O + TTP => H+ + Phosphate + dTDP  (cytosol)

Genes: NZ_CP016211_1_11247843_11249516, NZ_CP016211_1_10067800_10068834, NZ_CP016211_1_12942304_12941300, NZ_CP016211_1_139702_138959, NZ_CP016211_1_3291309_3293051, NZ_CP016211_1_5379507_5378080, NZ_CP016211_1_9443324_9441858, NZ_CP016211_1_12651927_12653531

Subsystem: UTP and CTP dephosphorylation I